One subsystem of EMBL GEMs Nocardiopsis lucentensis DSM 44048, a genome-scale metabolic model of Nocardiopsis lucentensis DSM 44048: 7 reactions and 5 genes.
The model file names no subsystems; reactions are grouped by the subsystem or pathway that their identifiers have in BiGG, VMH, KEGG or MetaCyc, so a group may be only a fragment of its pathway.

reaction | equation | compartment | EC | gene rule | PMID
Murein D,D-carboxypeptidase (murein5p3p) (periplasm) | H2O + Two linked disacharide pentapeptide and tripeptide murein units (uncrosslinked, middle of chain) -> D-Alanine + Two linked disacharide tetrapeptide and tripeptide murein units (uncrosslinked, middle of chain) | periplasm | 3.4.16.4 | WP_017600487.1 or WP_026128160.1 | -
Murein polymerizing transglycosylase | 2 Undecaprenyl-diphospho-N-acetylmuramoyl-(N-acetylglucosamine)-L-ala-D-glu-meso-2,6-diaminopimeloyl-D-ala-D-ala [cytosol] -> 2 H+ [cytosol] + 2 Undecaprenyl diphosphate [cytosol] + Two linked disacharide pentapeptide murein units (uncrosslinked, middle of chain) [periplasm] | several | - | WP_017600251.1 or WP_083924400.1 | -
Murein crosslinking transpeptidase 1A:(A2pm->D-ala) (periplasm) | Two linked disacharide pentapeptide murein units (uncrosslinked, middle of chain) -> D-Alanine + Two disacharide linked murein units, pentapeptide crosslinked tetrapeptide (A2pm->D-ala) (middle of chain) | periplasm | - | WP_017601465.1 | -
Murein D,D-carboxypeptidase (murein5px4p) (periplasm) | H2O + Two disacharide linked murein units, pentapeptide crosslinked tetrapeptide (A2pm->D-ala) (middle of chain) -> D-Alanine + Two disacharide linked murein units, tetrapeptide corsslinked tetrapeptide (A2pm->D-ala) (middle of chain) | periplasm | 3.4.16.4 | WP_017600487.1 or WP_026128160.1 | -
Murein crosslinking transpeptidase 1B:(A2pm->A2pm) (periplasm) | Two linked disacharide pentapeptide murein units (uncrosslinked, middle of chain) -> D-Alanyl-D-alanine + Two disacharide linked murein units, pentapeptide corsslinked tripeptide (A2pm->A2pm) (middle of chain) | periplasm | - | WP_017601465.1 | -
Murein D,D-carboxypeptidase (murein5p5p) (periplasm) | H2O + Two linked disacharide pentapeptide murein units (uncrosslinked, middle of chain) -> D-Alanine + Two linked disacharide pentapeptide and tetrapeptide murein units (uncrosslinked, middle of chain) | periplasm | 3.4.16.4 | WP_017600487.1 or WP_026128160.1 | -
Murein D,D-carboxypeptidase (murein5p4p) (periplasm) | H2O + Two linked disacharide pentapeptide and tetrapeptide murein units (uncrosslinked, middle of chain) -> D-Alanine + Two linked disacharide tetrapeptide murein units (uncrosslinked, middle of chain) | periplasm | 3.4.16.4 | WP_017600487.1 or WP_026128160.1 | -

Subsystem: Murein Biosynthesis